CTP biosynthesis via de novo pathway in Flavobacterium lacus

Class: Pyrimidine metabolism. Proteins placed by automatic annotation (unreviewed entries).

Sub-pathway: UDP from UMP (UMPK route)
Step 1 of 1: UMP kinase (EC 2.7.4.22). Genes: pyrH (B0I10_102207, A0A328X1C9)
  UMP + ATP = UDP + ADP [RHEA:24400]

Sub-pathway: CTP from UDP
Step 2 of 2: CTP synthase (glutamine hydrolyzing) (EC 6.3.4.2). Genes: pyrG (B0I10_10459, A0A328WRY9)
  UTP + L-glutamine + ATP + H2O = CTP + L-glutamate + ADP + phosphate + 2 H(+) [RHEA:26426]
  L-glutamine + H2O = L-glutamate + NH4(+) [RHEA:15889]
  UTP + NH4(+) + ATP = CTP + ADP + phosphate + 2 H(+) [RHEA:16597]
